Organism: Hyphomicrobium denitrificans ATCC 51888. Proteins placed by automatic annotation (unreviewed entries).

Sub-pathway: L-threonine from L-aspartate
Step 1 of 5: aspartate kinase (EC 2.7.2.4). Genes: Hden_3525 (D8JYB2)
  L-aspartate + ATP = 4-phospho-L-aspartate + ADP [RHEA:23776]
Step 2 of 5: aspartate-semialdehyde dehydrogenase (EC 1.2.1.11). Genes: asd (Hden_3321, D8JXD3)
  L-aspartate 4-semialdehyde + phosphate + NADP(+) = 4-phospho-L-aspartate + NADPH + H(+) [RHEA:24284]
Step 4 of 5: homoserine kinase (EC 2.7.1.39). Genes: thrB (Hden_2892, D8JUQ8)
  L-homoserine + ATP = O-phospho-L-homoserine + ADP + H(+) [RHEA:13985]
Step 5 of 5: threonine synthase (EC 4.2.3.1). Genes: Hden_2900 (D8JUR6)
  O-phospho-L-homoserine + H2O = L-threonine + phosphate [RHEA:10840]

Not placed at a step:
Other members. Genes: Hden_1523 (D8JXX6)

Pathway: L-threonine biosynthesis (amino-acid biosynthesis) in Hyphomicrobium denitrificans ATCC 51888.
